Alternate Carbon Metabolism in Pseudonocardia asaccharolytica DSM 44247 NBRC 16224
Subsystem of EMBL GEMs Pseudonocardia asaccharolytica DSM 44247 NBRC 16224, a genome-scale metabolic model of Pseudonocardia asaccharolytica DSM 44247 NBRC 16224. It holds 73 reactions and 78 genes.
The model file names no subsystems; reactions are grouped by the subsystem or pathway that their identifiers have in BiGG, VMH, KEGG or MetaCyc, so a group may be only a fragment of its pathway.

1. 2-dehydro-D-gluconate reductase (NADH)
   H+ + NADH + 2-Dehydro-D-gluconate → D-Gluconate + NAD+  (cytosol)
   Genes: WP_037057440.1

2. Gluconokinase, EC 2.7.1.12
   ATP + D-Gluconate → 6-Phospho-D-gluconate + ADP + H+  (cytosol)
   Genes: WP_028931504.1

3. 2-dehydro-D-gluconate reductase (NADPH), EC 1.1.1.215
   H+ + NADPH + 2-Dehydro-D-gluconate → D-Gluconate + NADP+  (cytosol)
   Genes: WP_037057440.1

4. 2hh24dd hydratase
   H2O + 2-Hydroxyhepta-2-4-dienedioate → 2,4-Dihydroxyhept-2-enedioate  (cytosol)
   Genes: WP_028929700.1

5. 2,4-dihydroxyhept-2-ene-1,7-dioic acid aldolase, EC 4.1.2.52
   2,4-Dihydroxyhept-2-enedioate → Pyruvate + Succinic semialdehyde  (cytosol)
   Genes: WP_084796276.1

6. Alcohol dehydrogenase (methanol), EC 1.1.1.244
   Methanol + NAD+ ⇌ Formaldehyde + H+ + NADH  (cytosol)
   Genes: WP_084795917.1

7. Alcohol dehydrogenase (glycerol), EC 1.1.1.72
   D-Glyceraldehyde + H+ + NADH ⇌ Glycerol + NAD+  (cytosol)
   Genes: WP_028930186.1 or WP_028931019.1

8. Glycerol kinase, EC 2.7.1.30
   ATP + Glycerol → ADP + Glycerol 3-phosphate + H+  (cytosol)
   Genes: WP_028930238.1

9. Alcohol dehydrogenase (butanol), EC 1.1.1, 1.1.1.-
   NAD+ + Butanol ⇌ Butanal + H+ + NADH  (cytosol)
   Genes: WP_028928823.1

10. Aldehyde dehydrogenase (butanal, NAD)
   Butanal + H2O + NAD+ → Butyrate (n-C4:0) + 2 H+ + NADH  (cytosol)
   Genes: WP_028932017.1

11. Aldehyde dehydrogenase (propanal, NADP)
   H2O + NADP+ + Propanal → 2 H+ + NADPH + Propionate (n-C3:0)  (cytosol)
   Genes: WP_028928935.1

12. Acetate-CoA ligase (ADP-forming), EC 6.2.1.13
   ATP + CoA + Propionate (n-C3:0) → ADP + Phosphate + Propanoyl-CoA  (cytosol)
   Genes: WP_028928812.1

13. Pyruvate synthase
   2-Oxobutanoate + CoA + Ferredoxin (oxidized form 4:2) ⇌ CO2 + H+ + Propanoyl-CoA + Ferredoxin (reduced form 4:2)  (cytosol)

14. 3-methyl-2-oxopentanoate dehydrogenase (ferredoxin)
   (S)-3-Methyl-2-oxopentanoate + CoA + Ferredoxin (oxidized form 4:2) ⇌ CO2 + H+ + 2-Methylbutanoyl-CoA + Ferredoxin (reduced form 4:2)  (cytosol)

15. Phosphate acetyltransferase, EC 2.3.1.8
   Phosphate + Propanoyl-CoA → CoA + Propanoyl phosphate  (cytosol)

16. Propionate kinase, EC 2.7.2.15
   ADP + Propanoyl phosphate ⇌ ATP + Propionate (n-C3:0)  (cytosol)
   Genes: WP_028931923.1

17. Allantoate amidohydrolase, EC 3.5.3.9
   Allantoate + 2 H+ + 2 H2O → CO2 + 2 Ammonium + (-)-Ureidoglycolate  (cytosol)
   Genes: WP_084796084.1

18. L-arabinose isomerase, EC 5.3.1.4
   L-Arabinose ⇌ L-Ribulose  (cytosol)

19. L-ribulokinase (L-ribulose), EC 2.7.1.16
   ATP + L-Ribulose → ADP + H+ + L-Ribulose 5-phosphate  (cytosol)

20. L-ribulose-phosphate 4-epimerase, EC 5.1.3.4
   L-Ribulose 5-phosphate ⇌ D-Xylulose 5-phosphate  (cytosol)
   Genes: WP_028930533.1

21. Arginine deiminase, EC 3.5.3.6
   L-Arginine + H2O → L-Citrulline + Ammonium  (cytosol)
   Genes: WP_037057799.1

22. 3,5-cyclic-nucleotide phosphodiesterase
   H2O + Cyclic diguanosine monophosphate → H+ + 5-Phosphoguanylyl(3->5)guanosine  (cytosol)
   Genes: WP_028929955.1 or WP_028931932.1 or WP_051232127.1 or WP_051233303.1

23. Cytidine hydrolase, EC 3.2.2.8
   Cytidine + H2O → Cytosine + D-Ribose  (cytosol)
   Genes: WP_084796201.1

24. Ribokinase, EC 2.7.1.15
   ATP + D-Ribose → ADP + H+ + Alpha-D-Ribose 5-phosphate  (cytosol)
   Genes: WP_037058228.1

25. D(-)-tartrate dehydratase, EC 4.2.1.81
   D-tartrate → H2O + Oxaloacetate  (cytosol)
   Genes: WP_028929864.1

26. Galactokinase, EC 2.7.1.6
   ATP + D-Galactose ⇌ ADP + Alpha-D-Galactose 1-phosphate + H+  (cytosol)
   Genes: WP_028931797.1

27. Hydroxypyruvate reductase (NADH), EC 1.1.1.81
   H+ + Hydroxypyruvate + NADH → (R)-Glycerate + NAD+  (cytosol)
   Genes: WP_037057440.1

28. Hydroxypyruvate reductase (NADPH), EC 1.1.1.81
   H+ + Hydroxypyruvate + NADPH → (R)-Glycerate + NADP+  (cytosol)
   Genes: WP_037057440.1

29. B-galactosidase, EC 3.2.1.23
   H2O + Lactose → D-Galactose + D-Glucose  (periplasm)

30. Lactaldehyde dehydrogenase, EC 1.2.1.22
   H2O + L-Lactaldehyde + NAD+ → 2 H+ + L-Lactate + NADH  (cytosol)
   Genes: WP_028928823.1 or WP_028928935.1 or WP_028930186.1 or WP_028932017.1

31. Lacaldehyde reductase (S-propane-1,2-diol forming), EC 1.1.1.77
   H+ + L-Lactaldehyde + NADH ⇌ (S)-Propane-1,2-diol + NAD+  (cytosol)

32. Maltodextrin phosphorylase (maltopentaose), EC 2.4.1.1
   Maltopentaose + Phosphate ⇌ D-Glucose 1-phosphate + Maltotetraose  (cytosol)

33. Maltooligosyltrehalose synthase (maltotetraose)
   Maltotetraose → Maltosyltrehalose  (cytosol)

34. Maltooligosyltrehalose trehalohydrolase (maltosyltrehalose)
   H2O + Maltosyltrehalose → Maltose + Trehalose  (cytosol)

35. Maltose trehalose isomerase, EC 5.4.99.16
   Trehalose ⇌ Maltose  (cytosol)
   Genes: WP_028930916.1 or WP_028930917.1

36. Methylmalonyl-CoA mutase
   Succinyl-CoA → (S)-Methylmalonyl-CoA  (cytosol)
   Genes: WP_028930938.1

37. Methylmalonyl-CoA decarboxylase, EC 4.1.1.9
   H+ + (S)-Methylmalonyl-CoA → CO2 + Propanoyl-CoA  (cytosol)

38. Methylmalonyl-CoA epimerase, EC 5.1.99.1
   (R)-Methylmalonyl-CoA ⇌ (S)-Methylmalonyl-CoA  (cytosol)
   Genes: WP_028929151.1 or WP_028930927.1

39. Methylmalonyl-CoA mutase, EC 5.4.99.2
   Succinyl-CoA → (R)-Methylmalonyl-CoA  (cytosol)
   Genes: WP_028930938.1 or (WP_028931308.1 and WP_028931309.1)

40. Phenylacetate-CoA ligase, EC 6.2.1.30
   ATP + CoA + Phenylacetic acid → AMP + Phenylacetyl-CoA + Diphosphate  (cytosol)
   Genes: WP_028930262.1

41. Ring 1,2-phenylacetyl-CoA epoxidase (NADPH)
   H+ + NADPH + O2 + Phenylacetyl-CoA → H2O + NADP+ + Ring 1,2-epoxyphenylacetyl-CoA  (cytosol)
   Genes: WP_028930255.1 and WP_028930258.1 and WP_028930259.1 and WP_037057000.1 and WP_084796096.1

42. Ring 1,2-epoxyphenylacetyl-CoA isomerase (oxepin-CoA forming)
   Ring 1,2-epoxyphenylacetyl-CoA ⇌ 2-oxepin-2(3H)-ylideneacetyl-CoA  (cytosol)
   Genes: WP_028930260.1

43. Oxepin-CoA hydrolase/ 3-oxo-5,6-dehydrosuberyl-CoA semialdehyde dehydrogenase (NADP+)
   2-oxepin-2(3H)-ylideneacetyl-CoA + 2 H2O + NADP+ → 3-oxo-5,6-dehydrosuberyl-CoA + 2 H+ + NADPH  (cytosol)
   Genes: WP_028930261.1

44. 3-oxo-5,6-dehydrosuberyl-CoA thiolase, EC 2.3.1.223
   3-oxo-5,6-dehydrosuberyl-CoA + CoA → 2,3-dehydroadipyl-CoA + Acetyl-CoA  (cytosol)
   Genes: WP_028928973.1 and WP_028930260.1

45. 2,3-dehydroadipyl-CoA hydratase, EC 4.2.1.17
   2,3-dehydroadipyl-CoA + H2O ⇌ (3S)-3-Hydroxyadipyl-CoA  (cytosol)
   Genes: WP_028928730.1 or WP_051232903.1

46. 3-hydroxyadipyl-CoA dehydrogenase (NAD+), EC 1.1.1.35
   (3S)-3-Hydroxyadipyl-CoA + NAD+ ⇌ H+ + NADH + 3-Oxoadipyl-CoA  (cytosol)

47. Phosphoglycolate phosphatase, EC 3.1.3.18
   2-Phosphoglycolate + H2O → Glycolate + Phosphate  (cytosol)
   Genes: WP_028929370.1 or WP_051233184.1

48. Glycolate oxidase
   Glycolate + Ubiquinone-8 → Glyoxylate + Ubiquinol-8  (cytosol)
   Genes: WP_084796092.1 or (WP_028928354.1 and WP_028928355.1 and WP_028928356.1)

49. Glycolate oxidase
   Glycolate + Menaquinone 8 → Glyoxylate + Menaquinol 8  (cytosol)
   Genes: WP_084796092.1 or (WP_028928354.1 and WP_028928355.1 and WP_028928356.1)

50. Glycolate oxidase
   2-Demethylmenaquinone 8 + Glycolate → 2-Demethylmenaquinol 8 + Glyoxylate  (cytosol)
   Genes: WP_084796092.1 or (WP_028928354.1 and WP_028928355.1 and WP_028928356.1)

51. Phosphomannomutase, EC 5.4.2.8
   D-Mannose 1-phosphate ⇌ D-Mannose 6-phosphate  (cytosol)
   Genes: WP_028929208.1 or WP_028929267.1 or WP_028929536.1 or WP_028930146.1

52. Mannose-6-phosphate isomerase, EC 5.3.1.8
   D-Mannose 6-phosphate ⇌ D-Fructose 6-phosphate  (cytosol)
   Genes: WP_028929533.1 or WP_028930146.1

53. Mannose 6-phosphate phosphatase
   H2O + D-Mannose 6-phosphate → D-Mannose + Phosphate  (cytosol)
   Genes: WP_051233471.1

54. Hexokinase (D-mannose:ATP), EC 2.7.1.7
   ATP + D-Mannose → ADP + H+ + D-Mannose 6-phosphate  (cytosol)

55. Phenylpropanoate Dioxygenase, EC 1.14.12.19
   H+ + NADH + O2 + Phenylpropanoate → Cis-3-(3-carboxyethyl)-3,5-cyclohexadiene-1,2-diol + NAD+  (cytosol)
   Genes: WP_028930721.1 and WP_028931149.1 and WP_028931151.1 and WP_037057640.1

56. 2,3-dihydroxyphenylpropionate dehydrogenase, EC 1.3.1.87
   Cis-3-(3-carboxyethyl)-3,5-cyclohexadiene-1,2-diol + NAD+ → 3-(2,3-Dihydroxyphenyl)propanoate + H+ + NADH  (cytosol)
   Genes: WP_028931152.1

57. 2,3-dihydroxypheylpropionate 1,2-dioxygenase, EC 1.13.11.16
   3-(2,3-Dihydroxyphenyl)propanoate + O2 → H+ + 2-Hydroxy-6-oxonona-2,4-diene-1,9-dioate  (cytosol)

58. 2-hydroxy-6-ketonona-2,4-dienedioic acid hydrolase, EC 3.7.1.14
   H2O + 2-Hydroxy-6-oxonona-2,4-diene-1,9-dioate → H+ + 2-Oxopent-4-enoate + Succinate  (cytosol)
   Genes: WP_028928510.1 or WP_028929285.1 or WP_028930629.1

59. 2-oxopent-4-enoate hydratase, EC 4.2.1.80
   H2O + 2-Oxopent-4-enoate → 4-Hydroxy-2-oxopentanoate  (cytosol)
   Genes: WP_028929673.1 or WP_028929700.1

60. 4-hydroxy-2-oxopentanoate aldolase, EC 4.1.3.39
   4-Hydroxy-2-oxopentanoate → Acetaldehyde + Pyruvate  (cytosol)
   Genes: WP_028930252.1

61. Aldehyde dehydrogenase (acetaldehyde, NAD), EC 1.2.1.5
   Acetaldehyde + H2O + NAD+ → Acetate + 2 H+ + NADH  (cytosol)
   Genes: WP_028928935.1 or WP_028932017.1 or WP_051232008.1 or WP_084795640.1

62. Aldehyde dehydrogenase (acetaldehyde, NADP), EC 1.2.1.5
   Acetaldehyde + H2O + NADP+ → Acetate + 2 H+ + NADPH  (cytosol)
   Genes: WP_028928935.1

63. UDPglucose 4-epimerase, EC 5.1.3.2
   UDPglucose ⇌ UDPgalactose  (cytosol)
   Genes: WP_028928770.1 or WP_028929071.1 or WP_028929868.1 or WP_028931090.1 or WP_028931993.1 or WP_084796071.1

64. Uridine hydrolase, EC 3.2.2.3
   H2O + Uridine → D-Ribose + Uracil  (cytosol)
   Genes: WP_084796201.1

65. Xylose isomerase, EC 5.3.1.5
   D-Xylose ⇌ D-Xylulose  (cytosol)

66. Xylulokinase, EC 2.7.1.17
   ATP + D-Xylulose → ADP + H+ + D-Xylulose 5-phosphate  (cytosol)

67. Formyl-CoA Transferase, EC 2.8.3.16
   Formyl-CoA + Oxalate ⇌ Formate + Oxalyl-CoA  (cytosol)
   Genes: WP_028931688.1

68. Oxalyl-CoA decarboxylase, EC 4.1.1.8
   H+ + Oxalyl-CoA → CO2 + Formyl-CoA  (cytosol)

69. Hexokinase (D-fructose:ATP), EC 2.7.1.4
   ATP + D-Fructose → ADP + D-Fructose 6-phosphate + H+  (cytosol)
   Genes: WP_037057026.1

70. Trehalose-6-phosphate hydrolase, EC 3.2.1.93
   H2O + Alpha,alpha'-Trehalose 6-phosphate → D-Glucose 6-phosphate + D-Glucose  (cytosol)
   Genes: WP_028930915.1

71. Alpha,alpha-trehalose-phosphate synthase (UDP-forming), EC 2.4.1.15
   D-Glucose 6-phosphate + UDPglucose → H+ + Alpha,alpha'-Trehalose 6-phosphate + UDP  (cytosol)
   Genes: WP_051232219.1

72. Trehalose-phosphatase, EC 3.1.3.12
   H2O + Alpha,alpha'-Trehalose 6-phosphate → Phosphate + Trehalose  (cytosol)
   Genes: WP_028928950.1 and WP_051232062.1

73. Xylose isomerase, EC 5.3.1.5
   D-Glucose ⇌ D-Fructose  (cytosol)